Coenzyme A biosynthesis in Caedimonas varicaedens

Class: Cofactor biosynthesis. Proteins placed by automatic annotation (unreviewed entries).

Sub-pathway: CoA from (R)-pantothenate
Step 1 of 5: pantothenate kinase (EC 2.7.1.33). Genes: coaX (Cva_01228, A0A0K8MDE8)
  (R)-pantothenate + ATP = (R)-4'-phosphopantothenate + ADP + H(+) [RHEA:16373]
Step 4 of 5: pantetheine-phosphate adenylyltransferase (EC 2.7.7.3). Genes: coaD (Cva_01171, A0A0K8MF81)
  (R)-4'-phosphopantetheine + ATP + H(+) = 3'-dephospho-CoA + diphosphate [RHEA:19801]
Step 5 of 5: dephospho-CoA kinase (EC 2.7.1.24). Genes: coaE (Cva_00933, A0A0K8MEI4)
  3'-dephospho-CoA + ATP = ADP + CoA + H(+) [RHEA:18245]
